MapMan bin: RNA biosynthesis > RNA polymerase II-dependent transcription > RNA polymerase-II assembly and nuclear import > nuclear import factor (GPN1/QQT2)
Species: Vaccinium macrocarpon
Database: MapMan bin assignment (PLAZA 5.0)
Identifier: 15.3.1.3
Parent bin: RNA biosynthesis > RNA polymerase II-dependent transcription > RNA polymerase-II assembly and nuclear import

Genes assigned to this bin (2):
- vmacro12071
- vmacro15173
